# LOC106322779 targets

Organism: Brassica oleracea
Source: PlantRegMap
Method: promoter motif matches that lie in conserved elements or pass the FunTFBS conservation filter

Targets with a functional binding site (FunTFBS) (113):
LOC106293078, LOC106293583, LOC106293673, LOC106293674, LOC106294719, LOC106294720, LOC106294730, LOC106295387, LOC106296597, LOC106296988, LOC106297120, LOC106298649, LOC106298900, LOC106298984, LOC106299080, LOC106299312, LOC106299441, LOC106299904, LOC106299913, LOC106300608, LOC106300609, LOC106301669, LOC106301778, LOC106302668, LOC106302811,
LOC106302945, LOC106304260, LOC106304311, LOC106304538, LOC106304568, LOC106304647, LOC106304679, LOC106305040, LOC106305352, LOC106305484, LOC106307313, LOC106307943, LOC106308841, LOC106309418, LOC106309437, LOC106309803, LOC106311192, LOC106311758, LOC106312134, LOC106312416, LOC106313510, LOC106313771, LOC106314010, LOC106314023, LOC106314063,
LOC106314383, LOC106315015, LOC106315437, LOC106316063, LOC106316075, LOC106316218, LOC106316648, LOC106317839, LOC106318430, LOC106318786, LOC106318823, LOC106318988, LOC106319974, LOC106320061, LOC106320369, LOC106320373, LOC106320545, LOC106320600, LOC106323478, LOC106323810, LOC106324377, LOC106324390, LOC106324540, LOC106325476, LOC106325538,
LOC106325806, LOC106326043, LOC106327382, LOC106328345, LOC106329162, LOC106329403, LOC106329456, LOC106330045, LOC106330251, LOC106330255, LOC106330402, LOC106330617, LOC106331547, LOC106332289, LOC106333165, LOC106333192, LOC106333362, LOC106333655, LOC106333863, LOC106333928, LOC106334215, LOC106334347, LOC106334834, LOC106334964, LOC106335734,
LOC106336153, LOC106338025, LOC106338087, LOC106339251, LOC106339967, LOC106340606, LOC106341123, LOC106341587, LOC106341590, LOC106341923, LOC106342821, LOC106344062, LOC106345000

Targets with a motif in a conserved element (450):
LOC106292243, LOC106292445, LOC106292544, LOC106292576, LOC106292588, LOC106292674, LOC106292707, LOC106292803, LOC106293211, LOC106293215, LOC106293217, LOC106293283, LOC106293322, LOC106293367, LOC106293395, LOC106293600, LOC106293631, LOC106293808, LOC106293948, LOC106294250, LOC106294350, LOC106294361, LOC106294821, LOC106294837, LOC106294848,
LOC106294893, LOC106294919, LOC106295021, LOC106295102, LOC106295264, LOC106295404, LOC106295489, LOC106295533, LOC106295704, LOC106295868, LOC106295869, LOC106296197, LOC106296317, LOC106296508, LOC106296690, LOC106296845, LOC106297379, LOC106297584, LOC106297726, LOC106297828, LOC106297834, LOC106297926, LOC106298151, LOC106298207, LOC106298679,
LOC106298694, LOC106298703, LOC106298804, LOC106298811, LOC106298812, LOC106298890, LOC106299050, LOC106299129, LOC106299161, LOC106299162, LOC106299943, LOC106299955, LOC106300023, LOC106300072, LOC106300326, LOC106300356, LOC106300475, LOC106300587, LOC106300615, LOC106300625, LOC106300724, LOC106301113, LOC106301746, LOC106301759, LOC106301876,
LOC106302110, LOC106302147, LOC106302316, LOC106302771, LOC106302972, LOC106303105, LOC106303244, LOC106303302, LOC106303305, LOC106303307, LOC106303372, LOC106303671, LOC106303751, LOC106303777, LOC106303813, LOC106303892, LOC106303919, LOC106304015, LOC106304019, LOC106304616, LOC106304648, LOC106305044, LOC106305144, LOC106305306, LOC106305467,
LOC106305587, LOC106305599, LOC106305674, LOC106305676, LOC106305725, LOC106306112, LOC106306312, LOC106306374, LOC106306582, LOC106306607, LOC106307170, LOC106307203, LOC106307289, LOC106307329, LOC106307501, LOC106307542, LOC106307888, LOC106307915, LOC106307925, LOC106307967, LOC106307980, LOC106308124, LOC106308302, LOC106308366, LOC106308381,
LOC106308385, LOC106308681, LOC106308777, LOC106308806, LOC106309273, LOC106309401, LOC106309452, LOC106309722, LOC106309824, LOC106309855, LOC106309859, LOC106310140, LOC106310657, LOC106310658, LOC106310754, LOC106310897, LOC106311082, LOC106311089, LOC106311218, LOC106311225, LOC106311246, LOC106311382, LOC106311396, LOC106311434, LOC106311456,
LOC106311461, LOC106311498, LOC106311518, LOC106311619, LOC106311687, LOC106312113, LOC106312443, LOC106312550, LOC106312580, LOC106312716, LOC106312794, LOC106313017, LOC106313297, LOC106313307, LOC106313311, LOC106313334, LOC106313374, LOC106313383, LOC106313918, LOC106313920, LOC106313927, LOC106313957, LOC106314041, LOC106314109, LOC106314274,
LOC106314292, LOC106314362, LOC106314572, LOC106314630, LOC106314650, LOC106314960, LOC106314961, LOC106315009, LOC106315121, LOC106315144, LOC106315192, LOC106315413, LOC106315673, LOC106315889, LOC106315980, LOC106315995, LOC106316099, LOC106316242, LOC106316267, LOC106316301, LOC106316320, LOC106316334, LOC106316462, LOC106316491, LOC106316606,
LOC106316690, LOC106316709, LOC106316734, LOC106316854, LOC106316954, LOC106317001, LOC106317064, LOC106317189, LOC106317202, LOC106317205, LOC106317283, LOC106317347, LOC106317356, LOC106317445, LOC106317587, LOC106317597, LOC106317823, LOC106317846, LOC106317875, LOC106317940, LOC106318267, LOC106318772, LOC106318934, LOC106318999, LOC106319190,
LOC106319282, LOC106319421, LOC106319509, LOC106319834, LOC106320099, LOC106320220, LOC106320314, LOC106320332, LOC106320448, LOC106320663, LOC106320855, LOC106321004, LOC106321006, LOC106321165, LOC106322472, LOC106322482, LOC106322489, LOC106322661, LOC106322924, LOC106322958, LOC106323027, LOC106323049, LOC106323084, LOC106323093, LOC106323195,
LOC106323223, LOC106323224, LOC106323255, LOC106323694, LOC106323696, LOC106323746, LOC106324004, LOC106324051, LOC106324137, LOC106324142, LOC106324352, LOC106324403, LOC106324485, LOC106324486, LOC106324636, LOC106324656, LOC106324667, LOC106324721, LOC106324947, LOC106325034, LOC106325087, LOC106325184, LOC106325205, LOC106325284, LOC106325514,
LOC106325595, LOC106325634, LOC106325752, LOC106325818, LOC106325886, LOC106326052, LOC106326128, LOC106326153, LOC106326237, LOC106326355, LOC106326402, LOC106326424, LOC106326499, LOC106326569, LOC106326750, LOC106326948, LOC106326965, LOC106326970, LOC106327163, LOC106327353, LOC106327665, LOC106327881, LOC106328117, LOC106328137, LOC106328560,
LOC106328589, LOC106328634, LOC106328733, LOC106328925, LOC106329034, LOC106329051, LOC106329064, LOC106329596, LOC106329632, LOC106329677, LOC106329776, LOC106329975, LOC106330131, LOC106330189, LOC106330473, LOC106330590, LOC106330928, LOC106331000, LOC106331132, LOC106331158, LOC106331258, LOC106331334, LOC106331493, LOC106331540, LOC106331647,
LOC106332121, LOC106332181, LOC106332249, LOC106332282, LOC106332619, LOC106332891, LOC106332928, LOC106333351, LOC106333428, LOC106333445, LOC106333557, LOC106333693, LOC106333710, LOC106333747, LOC106333753, LOC106333758, LOC106333872, LOC106333953, LOC106334131, LOC106334179, LOC106334217, LOC106334264, LOC106334289, LOC106334344, LOC106334391,
LOC106334421, LOC106334532, LOC106334567, LOC106334960, LOC106335167, LOC106335297, LOC106335304, LOC106335804, LOC106335869, LOC106336149, LOC106336175, LOC106336252, LOC106336323, LOC106336375, LOC106336495, LOC106336565, LOC106336759, LOC106336922, LOC106336938, LOC106337026, LOC106337097, LOC106337144, LOC106337189, LOC106337419, LOC106337735,
LOC106337980, LOC106338465, LOC106338482, LOC106338945, LOC106338946, LOC106338960, LOC106339058, LOC106339073, LOC106339084, LOC106339370, LOC106339932, LOC106340016, LOC106340081, LOC106340264, LOC106340292, LOC106340338, LOC106340581, LOC106340595, LOC106340647, LOC106340662, LOC106340734, LOC106340891, LOC106340974, LOC106340977, LOC106341020,
LOC106341040, LOC106341127, LOC106341148, LOC106341168, LOC106341243, LOC106341322, LOC106341386, LOC106341405, LOC106341471, LOC106341910, LOC106342224, LOC106342387, LOC106342402, LOC106342520, LOC106342610, LOC106342660, LOC106342710, LOC106342899, LOC106342938, LOC106343094, LOC106343191, LOC106343297, LOC106343322, LOC106343416, LOC106343532,
LOC106343605, LOC106343618, LOC106343854, LOC106343987, LOC106344025, LOC106344275, LOC106344580, LOC106344594, LOC106344753, nad1, nad3, orf100b, orf108b, orf115d, orf123, TRNAA-CGC, TRNAC-GCA, TRNAD-GUC, TRNAK-CUU, TRNAL-AAG, TRNAR-UCU, TRNAS-GCU, TRNAT-CGU, TRNAV-AAC, TRNAW-CCA

Product: NAC transcription factor 56-like
